Organism: Halostagnicola larsenii XH-48. Proteins placed by automatic annotation (unreviewed entries).

Sub-pathway: L-seryl-tRNA(Sec) from L-serine and tRNA(Sec)
Step 1 of 1: serine--tRNA ligase (EC 6.1.1.11). Genes: serS (HALLA_05220, W0JN15)
  tRNA(Ser) + L-serine + ATP = L-seryl-tRNA(Ser) + AMP + diphosphate + H(+) [RHEA:12292]
  tRNA(Sec) + L-serine + ATP = L-seryl-tRNA(Sec) + AMP + diphosphate + H(+) [RHEA:42580]

Pathway: selenocysteinyl-tRNA(Sec) biosynthesis (aminoacyl-trna biosynthesis) in Halostagnicola larsenii XH-48.
